Sulfate assimilation in Ramazzottius varieornatus

Class: Sulfur metabolism. Proteins placed by automatic annotation (unreviewed entries).

Other members. Genes: RvY_06165 (RvY_06165-2, A0A1D1UXM4), RvY_06165 (RvY_06165-1, A0A1D1V6E1)
